Staphylococcus nepalensis JS9
=============================

Carbohydrate-active enzymes of this genome, by CAZy family (locus or protein name [GenBank protein]).
Taxonomy ID: 214473
Lineage: cellular organisms; Bacteria; Bacillati; Bacillota; Bacilli; Caryophanales; Staphylococcaceae; Staphylococcus
Glycoside Hydrolases (GH) in 19 proteins; GlycosylTransferases (GT) in 22 proteins; Carbohydrate Esterases (CE) in 1 proteins; Carbohydrate-Binding Modules (CBM) in 5 proteins

GH1 (3): BJG88_00720 [AWI43408.1]; BJG88_00870 [AWI43437.1]; BJG88_00865 [AWI43436.1]
GH2 (2): BJG88_02490 [AWI43725.1]; BJG88_00920 [AWI43445.1]
GH3 (1): BJG88_02495 [AWI43726.1]
GH13 (1): BJG88_06925 [AWI44483.1]
GH25 (1): BJG88_13120 [AWI45599.1]
GH32 (1): BJG88_04660 [AWI45757.1]
GH73 (4): BJG88_03420 [AWI43893.1]; BJG88_09540 [AWI44963.1]; BJG88_00585 [AWI43383.1]; BJG88_05650 [AWI44252.1]
GH120 (1): BJG88_01285 [AWI43512.1]
GH170 (2): BJG88_03375 [AWI43884.1]; BJG88_00790 [AWI43422.1]
GHnc (3): BJG88_02785 [AWI43781.1]; BJG88_04390 [AWI44063.1]; BJG88_01050 [AWI43466.1]
GT1 (1): BJG88_00090 [AWI43301.1]
GT2 (4): BJG88_01515 [AWI43551.1]; BJG88_11560 [AWI45332.1]; BJG88_00650 [AWI43395.1]; BJG88_11230 [AWI45271.1]
GT4 (5): BJG88_12130 [AWI45443.1]; BJG88_07125 [AWI44521.1]; BJG88_00840 [AWI43432.1]; BJG88_00845 [AWI43433.1]; BJG88_03080 [AWI43833.1]
GT8 (1): BJG88_00990 [AWI43455.1]
GT26 (1): BJG88_11580 [AWI45336.1]
GT28 (2): BJG88_09680 [AWI44987.1]; BJG88_07300 [AWI44554.1]
GT51 (3): BJG88_05850 [AWI44290.1]; BJG88_05115 [AWI44194.1]; BJG88_07165 [AWI44529.1]
GT119 (5): BJG88_13340 [AWI45641.1]; BJG88_12715 [AWI45528.1]; BJG88_09245 [AWI44911.1]; BJG88_01510 [AWI43550.1]; BJG88_04445 [AWI44072.1]
CE9 (1): BJG88_11245 [AWI45274.1]
CBM50 (1): BJG88_07025 [AWI44501.1]
CBM50+CBM50 (3): BJG88_00315 (fragment) [AWI43338.1]; BJG88_11435 [AWI45308.1]; BJG88_10975 [AWI45225.1]
CBM50+CBM50+CBM50 (1): BJG88_13075 [AWI45590.1]